Styrene degradation in Bacteroides stercorirosoris (metagenomic species pangenome msp_1737)
Subsystem of Gut microbiome atlas model msp_1737, a genome-scale metabolic model of Bacteroides stercorirosoris (metagenomic species pangenome msp_1737). It holds 3 reactions.
The model file names no subsystems; reactions are grouped by the subsystem or pathway that their identifiers have in BiGG, VMH, KEGG or MetaCyc, so a group may be only a fragment of its pathway.

- H2O + 2-Hydroxy-6-oxoocta-2,4,7-trienoate => H+ + Acrylate + Oxopent-4-enoate in the cytosol. 2-Hydroxy-6-oxoocta-2,4,7-trienoate formylhydrolase (EC 3.7.1.9), no gene assigned.
- Acetyl-CoA + Acrylate <=> Acetate + Acrylyl-CoA in the cytosol. rxn03799 (EC 2.8.3.12), no gene assigned.
- H2O + Acrylamide => NH3 + Acrylate in the cytosol. AMID5 (EC 3.5.1.4), no gene assigned.